Xylan degradation in Peltaster fructicola

Class: Glycan degradation. Proteins placed by automatic annotation (unreviewed entries).

Other members. Genes: AMS68_000332 (A0A6H0XJL4)
